EMBL GEMs Thiocapsa marina 5811: Central Metabolism
Organism: Thiocapsa marina 5811
5 reactions and 6 genes.
The model file names no subsystems; reactions are grouped by the subsystem or pathway that their identifiers have in BiGG, VMH, KEGG or MetaCyc, so a group may be only a fragment of its pathway.

1. Isobutyryl-CoA mutase (IBTMr), EC 5.4.99.13
   Butanoyl-CoA <-> Isobutyryl-CoA  (cytosol)

2. Inositol 2-dehydrogenase (INS2D), EC 1.1.1.18
   Myo-Inositol + NAD+ -> H+ + NADH + 2-Inosose  (cytosol)
   Genes: WP_007192415.1

3. Pyruvate synthase (POR)
   CoA + Pyruvate + Ferredoxin (oxidized form 4:2) -> Acetyl-CoA + CO2 + H+ + Ferredoxin (reduced form 4:2)  (cytosol)
   Genes: WP_007194717.1

4. Pyruvate,phosphate dikinase. (PPDK), EC 2.7.9.1
   ATP + Phosphate + Pyruvate -> AMP + H+ + Phosphoenolpyruvate + Diphosphate  (cytosol)
   Genes: WP_007193106.1

5. Ribulose-bisphosphate carboxylase (RBPC), EC 4.1.1.39
   CO2 + H2O + D-Ribulose 1,5-bisphosphate -> 2 3-Phospho-D-glycerate + 2 H+  (cytosol)
   Genes: WP_007191999.1 or (WP_007190957.1 and WP_007195595.1)

Genes: WP_007192415.1, WP_007194717.1, WP_007193106.1, WP_007191999.1, WP_007190957.1, WP_007195595.1